A KEGG organism pathway
Organism: Ursus americanus (American black bear) (Eukaryotes > Animals > Mammals > Carnivora)
The steps and any description are KEGG's general ones. This genome's genes are matched to them by orthology.

Reaction sequence 1:
1. N-Acylsphingosine => Galactosylceramide. UDP-alpha-D-galactose + N-Acylsphingosine <=> UDP + Galactosylceramide (R01500, EC 2.4.1.47). Catalysed by ceramide galactosyltransferase: UGT8 (123793338).
2. Galactosylceramide => Sulfatide. 3'-Phosphoadenylyl sulfate + Galactosylceramide <=> Adenosine 3',5'-bisphosphate + Sulfatide (R04017, EC 2.8.2.11). Catalysed by galactosylceramide sulfotransferase: GAL3ST1 (123788168).
3. New starting compound: 1-Alkyl-2-acylglycerol => Galactosyl-1-alkyl-2-acylglycerol. 1-Alkyl-2-acylglycerol + UDP-alpha-D-galactose <=> Galactosyl-1-alkyl-2-acylglycerol + UDP (R10804, EC 2.4.1.47). Catalysed by ceramide galactosyltransferase: UGT8.
4. Galactosyl-1-alkyl-2-acylglycerol => Seminolipid. 3'-Phosphoadenylyl sulfate + Galactosyl-1-alkyl-2-acylglycerol <=> Adenosine 3',5'-bisphosphate + Seminolipid (R10805, EC 2.8.2.11). Catalysed by galactosylceramide sulfotransferase: GAL3ST1.

Further reactions:
1-(1-Alkenyl)-sn-glycero-3-phosphocholine => sn-Glycero-3-phosphocholine. 1-(1-Alkenyl)-sn-glycero-3-phosphocholine + H2O <=> Aldehyde + sn-Glycero-3-phosphocholine (R02745, EC 3.3.2.2). Catalysed by alkenylglycerophosphocholine hydrolase: TMEM86B (123786947), TMEM86A (123799495).
sn-Glycero-3-phosphoethanolamine => 1-(1-Alkenyl)-sn-glycero-3-phosphoethanolamine. 1-(1-Alkenyl)-sn-glycero-3-phosphoethanolamine + H2O <=> Aldehyde + sn-Glycero-3-phosphoethanolamine (R03415, EC 3.3.2.2). Catalysed by alkenylglycerophosphocholine hydrolase: TMEM86B, TMEM86A.
1-(1-Alkenyl)-sn-glycero-3-phosphoethanolamine => O-1-Alk-1-enyl-2-acyl-sn-glycero-3-phosphoethanolamine. Acyl-CoA + 1-(1-Alkenyl)-sn-glycero-3-phosphoethanolamine <=> CoA + O-1-Alk-1-enyl-2-acyl-sn-glycero-3-phosphoethanolamine (R04413, EC 2.3.1.121). Catalysed by lysophospholipid acyltransferase: LPCAT4 (123803876).
O-1-Alk-1-enyl-2-acyl-sn-glycero-3-phosphoethanolamine => 1-(1-Alkenyl)-sn-glycero-3-phosphoethanolamine. O-1-Alk-1-enyl-2-acyl-sn-glycero-3-phosphoethanolamine + H2O <=> 1-(1-Alkenyl)-sn-glycero-3-phosphoethanolamine + Carboxylate (R07379, EC 3.1.1.4). Catalysed by secretory phospholipase A2: LOC123778614 (123778614), LOC123782157 (123782157), PLA2G2E (123782231), PLA2G2C (123782289), PLA2G2F (123782446), LOC123782466 (123782466), PLA2G12B (123782976), PLA2G3 (123788182), PLA2G1B (123788312), PLA2G12A (123793367); phospholipase B1, membrane-associated: PLB1 (123799722); cytosolic phospholipase A2: PLA2G4E (123775802), PLA2G4D (123776483), PLA2G4A (123801377), PLA2G4B (123803827), PLA2G4F (123803837); calcium-independent phospholipase A2: PLA2G6 (123780588); HRAS-like suppressor 3: PLAAT3 (123778415), 123778488.
1-(1-Alkenyl)-sn-glycero-3-phosphoethanolamine => 1-(1-Alkenyl)-sn-glycerol. 1-(1-Alkenyl)-sn-glycero-3-phosphoethanolamine + H2O <=> 1-(1-Alkenyl)-sn-glycerol + Ethanolamine phosphate (R07380, EC 3.1.4.-). Catalysed by ectonucleotide pyrophosphatase/phosphodiesterase family member 6: ENPP6 (123784524).
1-(1-Alkenyl)-sn-glycero-3-phosphoethanolamine => 1-(1-Alkenyl)-sn-glycero-3-phosphate. 1-(1-Alkenyl)-sn-glycero-3-phosphoethanolamine + H2O <=> 1-(1-Alkenyl)-sn-glycero-3-phosphate + Ethanolamine (R07388, EC 3.1.4.39). Catalysed by ectonucleotide pyrophosphatase/phosphodiesterase family member 2: ENPP2 (123797753); lysophospholipase D: GDPD1 (123777010), GDPD3 (123784603).
O-1-Alk-1-enyl-2-acyl-sn-glycero-3-phosphoethanolamine <=> 1-Alkenyl-2-acylglycerol. O-1-Alk-1-enyl-2-acyl-sn-glycero-3-phosphoethanolamine + CMP <=> 1-Alkenyl-2-acylglycerol + CDP-ethanolamine (R07384, EC 2.7.8.1). Catalysed by ethanolaminephosphotransferase: SELENOI (123799936); choline/ethanolamine phosphotransferase: CEPT1 (123795079).
O-1-Alk-1-enyl-2-acyl-sn-glycero-3-phosphoethanolamine => 2-Acyl-1-(1-alkenyl)-sn-glycero-3-phosphate. O-1-Alk-1-enyl-2-acyl-sn-glycero-3-phosphoethanolamine + H2O <=> 2-Acyl-1-(1-alkenyl)-sn-glycero-3-phosphate + Ethanolamine (R07385, EC 3.1.4.4). Catalysed by phospholipase D1/2: PLD1 (123786391), PLD2 (123792197); phospholipase D3/4: PLD3 (123784056), PLD4 (123793471).
1-Alkyl-2-acetyl-sn-glycerol => 2-Acetyl-1-alkyl-sn-glycero-3-phosphocholine. CDP-choline + 1-Alkyl-2-acetyl-sn-glycerol <=> CMP + 2-Acetyl-1-alkyl-sn-glycero-3-phosphocholine (R04321, EC 2.7.8.2). Catalysed by diacylglycerol cholinephosphotransferase: CHPT1 (123780652); choline/ethanolamine phosphotransferase: CEPT1.
2-Acetyl-1-alkyl-sn-glycero-3-phosphocholine => 1-Organyl-2-lyso-sn-glycero-3-phosphocholine. 2-Acetyl-1-alkyl-sn-glycero-3-phosphocholine + H2O <=> 1-Organyl-2-lyso-sn-glycero-3-phosphocholine + Acetate (R04452, EC 3.1.1.47). Catalysed by platelet-activating factor acetylhydrolase: PAFAH2 (123782140), PLA2G7 (123795222); platelet-activating factor acetylhydrolase IB subunit alpha: PAFAH1B1 (123777190); platelet-activating factor acetylhydrolase IB subunit beta/gamma: PAFAH1B3 (123780063), PAFAH1B2 (123792599).
1-Organyl-2-lyso-sn-glycero-3-phosphocholine => 2-Acetyl-1-alkyl-sn-glycero-3-phosphocholine. Acetyl-CoA + 1-Organyl-2-lyso-sn-glycero-3-phosphocholine <=> CoA + 2-Acetyl-1-alkyl-sn-glycero-3-phosphocholine (R03437, EC 2.3.1.67). Catalysed by lysophosphatidylcholine acyltransferase / lyso-PAF acetyltransferase: LPCAT2 (123798415), LPCAT1 (123799095); lysophospholipid acyltransferase: LPCAT4.
1-Organyl-2-lyso-sn-glycero-3-phosphocholine => 1-Radyl-2-acyl-sn-glycero-3-phosphocholine. Acyl-CoA + 1-Organyl-2-lyso-sn-glycero-3-phosphocholine <=> CoA + 1-Radyl-2-acyl-sn-glycero-3-phosphocholine (R03438, EC 2.3.1.23). Catalysed by lysophosphatidylcholine acyltransferase / lyso-PAF acetyltransferase: LPCAT2, LPCAT1.
1-Radyl-2-acyl-sn-glycero-3-phosphocholine => 1-Organyl-2-lyso-sn-glycero-3-phosphocholine. 1-Radyl-2-acyl-sn-glycero-3-phosphocholine + H2O <=> 1-Organyl-2-lyso-sn-glycero-3-phosphocholine + Carboxylate (R07387, EC 3.1.1.4). Catalysed by secretory phospholipase A2: LOC123778614, LOC123782157, PLA2G2E, PLA2G2C, PLA2G2F, LOC123782466, PLA2G12B, PLA2G3, PLA2G1B, PLA2G12A; phospholipase B1, membrane-associated: PLB1; cytosolic phospholipase A2: PLA2G4E, PLA2G4D, PLA2G4A, PLA2G4B, PLA2G4F; calcium-independent phospholipase A2: PLA2G6; HRAS-like suppressor 3: PLAAT3, 123778488.
2-Acyl-1-alkyl-sn-glycero-3-phosphate => 1-Alkyl-2-acylglycerol. 2-Acyl-1-alkyl-sn-glycero-3-phosphate + H2O <=> 1-Alkyl-2-acylglycerol + Orthophosphate (R04162, EC 3.1.3.4). Catalysed by phospholipid phosphatase: PLPP1 (123790186), PLPP3 (123795386), PLPP2 (123797112).
1-Alkyl-2-acylglycerol => 1-Alkyl-2-acylglycerophosphoethanolamine. CDP-ethanolamine + 1-Alkyl-2-acylglycerol <=> CMP + 1-Alkyl-2-acylglycerophosphoethanolamine (R06364, EC 2.7.8.1). Catalysed by ethanolaminephosphotransferase: SELENOI; choline/ethanolamine phosphotransferase: CEPT1.
1-Alkyl-2-acylglycerophosphoethanolamine => O-1-Alk-1-enyl-2-acyl-sn-glycero-3-phosphoethanolamine. 1-Alkyl-2-acylglycerophosphoethanolamine + 2 Ferrocytochrome b5 + Oxygen + 2 H+ <=> O-1-Alk-1-enyl-2-acyl-sn-glycero-3-phosphoethanolamine + 2 Ferricytochrome b5 + 2 H2O (R04571, EC 1.14.19.77). Catalysed by plasmanylethanolamine desaturase: PEDS1 (123775921).
1-Alkyl-2-acylglycerol => 1-Radyl-2-acyl-sn-glycero-3-phosphocholine. 1-Alkyl-2-acylglycerol + CDP-choline <=> 1-Radyl-2-acyl-sn-glycero-3-phosphocholine + CMP (R07389, EC 2.7.8.2). Catalysed by diacylglycerol cholinephosphotransferase: CHPT1; choline/ethanolamine phosphotransferase: CEPT1.
Acylglycerone phosphate => O-Alkylglycerone phosphate. Acylglycerone phosphate + Long-chain alcohol <=> O-Alkylglycerone phosphate + Long-chain acid anion (R04311, EC 2.5.1.26). Catalysed by alkyldihydroxyacetonephosphate synthase: AGPS (123798076).

The pathway described above: Ether lipid metabolism - Ursus americanus (American black bear)
KEGG pathway uar00565
Class: Metabolism > Lipid metabolism

Modules complete in this genome:
Sulfoglycolipids biosynthesis, ceramide/1-alkyl-2-acylglycerol => sulfatide/seminolipid (M00067)
